Gut microbiome atlas model msp_1728: Tryptophan metabolism
Organism: unclassified Sutterellaceae (metagenomic species pangenome msp_1728)
7 reactions.
The model file names no subsystems; reactions are grouped by the subsystem or pathway that their identifiers have in BiGG, VMH, KEGG or MetaCyc, so a group may be only a fragment of its pathway.

- H2O + Formylanthranilate ⇌ Formate + H+ + Anthranilate in the cytosol. N-Formylanthranilate amidohydrolase (EC 3.5.1.9), no gene assigned.
- H2O + N-Formylkynurenine ⇌ Formate + H+ + L-Kynurenine in the cytosol. N-Formyl-L-kynurenine amidohydrolase (EC 3.5.1.9), no gene assigned.
- H2O + 5-Hydroxy-N-formylkynurenine ⇌ Formate + H+ + 5-Hydroxykynurenine in the cytosol. Aryl-formylamine amidohydrolase (EC 3.5.1.9), no gene assigned.
- NAD + CoA + 2-Oxoadipate → NADH + CO2 + Glutaryl-CoA in the cytosol. 2-Oxoadipate:lipoamde 2-oxidoreductase(decarboxylating and (EC 1.2.4.2, 1.8.1.4, 2.3.1.61), no gene assigned.
- H2O + NAD + Indoleacetaldehyde → NADH + 2 H+ + Indoleacetate in the cytosol. Indole-3-acetaldehyde:NAD+ oxidoreductase (EC 1.2.1.3), no gene assigned.
- 2 H2O + 3-Indoleacetonitrile ⇌ NH3 + Indoleacetate in the cytosol. 3-Indoleacetonitrile aminohydrolase (EC 3.5.5.1), no gene assigned.
- H2O + NAD + 5-Hydroxyindoleacetaldehyde → NADH + 2 H+ + 5-Hydroxyindoleacetate in the cytosol. 5-Hydroxyindoleacetaldehyde:NAD+ oxidoreductase (EC 1.2.1.3), no gene assigned.